A KEGG organism pathway
Organism: Rhinopithecus bieti (black snub-nosed monkey) (Eukaryotes > Animals > Mammals > Primates)
Genes are placed on KEGG's reference pathway by orthology. The organism may not use every step.

Interactions and regulation (reference wiring, genes placed by orthology):
  TRAK2 binds GABRA3 group (GABRA3, GABRA4, GABRA5, GABRA1, GABRA6, GABRA2, GABRB1, GABRB3, GABRB2, GABRD, GABRE, GABRG3, GABRG2, GABRG1, GABRP, GABRQ).
  GABRA3 group binds PLCL1.
  GABRA3 group binds HAP1.
  GABARAP group (GABARAP, GABARAPL2, GABARAPL1, 108517211 [GABARAP], 108545090 [GABARAP]) binds GABRA3 group.
  GABRA3 group binds NSF.
  4-Aminobutanoate activates GABBR1/GABBR2, GABRA3 group and GABRR2/GABRR1/GABRR3.
  GABBR1/GABBR2 activates GNAI3 group (GNAI3, GNAI2, GNAI1, GNB1, GNB2, GNB3, GNB4, GNB5, GNG2, GNG3, GNG4, GNG5, GNG7, GNG8, GNG12, GNG13, GNGT2, 108515100 [GNG5], 108521438 [GNG10], 108517188 [GNG11], 108517177 [GNGT1]).
  GNAI3 group inhibits ADCY1 group (ADCY1, ADCY2, ADCY3, ADCY4, ADCY5, ADCY6, ADCY7, ADCY8, ADCY9) and CACNA1A/CACNA1B.
  ADCY1 group activates 3',5'-Cyclic AMP.
  3',5'-Cyclic AMP activates PRKACA group (PRKACA, PRKACB, PRKACG, 108540003 [PKA]).
  GABRA3 group binds GPHN.
  GNAI3 group activates KCNJ6.
  GNAI3 group inhibits CACNA1A group (CACNA1A, CACNA1B, CACNA1C, CACNA1D, CACNA1S, 108521361 [CACNA1F]).

Genes:
  GLS2 (108516061): glutaminase liver isoform, mitochondrial isoform X1 [K01425; EC 3.5.1.2]
  GLS (108527868): glutaminase kidney isoform, mitochondrial isoform X1 [K01425; EC 3.5.1.2]
  GAD1 (108522276): glutamate decarboxylase 1 [K01580; EC 4.1.1.15]
  GAD2 (108528816): glutamate decarboxylase 2 [K01580; EC 4.1.1.15]
  GLUL (108512715): glutamine synthetase isoform X1 [K01915; EC 6.3.1.2]
  PRKCA (108517746): protein kinase C alpha type [K02677; EC 2.7.11.13]
  CACNA1A (108544091): voltage-dependent P/Q-type calcium channel subunit alpha-1A [K04344]
  PRKACA (108514761): cAMP-dependent protein kinase catalytic subunit alpha [K04345; EC 2.7.11.11]
  PRKACB (108527683): cAMP-dependent protein kinase catalytic subunit beta isoform X1 [K04345; EC 2.7.11.11]
  PRKACG (108530264): cAMP-dependent protein kinase catalytic subunit gamma [K04345; EC 2.7.11.11]
  108540003: cAMP-dependent protein kinase catalytic subunit alpha-like [K04345; EC 2.7.11.11]
  GNG12 (108532869): guanine nucleotide-binding protein G(I)/G(S)/G(O) subunit gamma-12 [K04347]
  GNB1 (108536033): guanine nucleotide-binding protein G(I)/G(S)/G(T) subunit beta-1 [K04536]
  GNB2 (108538195): guanine nucleotide-binding protein G(I)/G(S)/G(T) subunit beta-2 [K04537]
  GNB4 (108532909): guanine nucleotide-binding protein subunit beta-4 [K04538]
  GNB5 (108538179): guanine nucleotide-binding protein subunit beta-5 [K04539]
  GNG3 (108533573): guanine nucleotide-binding protein G(I)/G(S)/G(O) subunit gamma-3 [K04540]
  GNG4 (108522231): guanine nucleotide-binding protein G(I)/G(S)/G(O) subunit gamma-4 [K04541]
  108515100: guanine nucleotide-binding protein G(I)/G(S)/G(O) subunit gamma-5 [K04542]
  GNG5 (108527696): guanine nucleotide-binding protein G(I)/G(S)/G(O) subunit gamma-5 [K04542]
  GNG7 (108531452): guanine nucleotide-binding protein G(I)/G(S)/G(O) subunit gamma-7 [K04543]
  GNG8 (108531050): guanine nucleotide-binding protein G(I)/G(S)/G(O) subunit gamma-8 [K04544]
  108521438: guanine nucleotide-binding protein G(I)/G(S)/G(O) subunit gamma-10 [K04545]
  108517188: guanine nucleotide-binding protein G(I)/G(S)/G(O) subunit gamma-11 [K04546]
  GNG13 (108519469): guanine nucleotide-binding protein G(I)/G(S)/G(O) subunit gamma-13 [K04547]
  108517177: guanine nucleotide-binding protein G(T) subunit gamma-T1 [K04548]
  GNGT2 (108516491): guanine nucleotide-binding protein G(I)/G(S)/G(O) subunit gamma-T2 [K04549]
  GABBR1 (108528421): gamma-aminobutyric acid type B receptor subunit 1 isoform X1 [K04615]
  GABBR2 (108539121): gamma-aminobutyric acid type B receptor subunit 2 [K04615]
  GNAI3 (108519632): guanine nucleotide-binding protein G(k) subunit alpha [K04630]
  GNAI2 (108526962): guanine nucleotide-binding protein G(i) subunit alpha-2 isoform X1 [K04630]
  GNAI1 (108534866): LOW QUALITY PROTEIN: guanine nucleotide-binding protein G(i) subunit alpha-1 [K04630]
  HAP1 (108534667): LOW QUALITY PROTEIN: huntingtin-associated protein 1 [K04647]
  CACNA1B (108542921): voltage-dependent N-type calcium channel subunit alpha-1B isoform X1 [K04849]
  CACNA1C (108522695): voltage-dependent L-type calcium channel subunit alpha-1C isoform X1 [K04850]
  CACNA1D (108515198): voltage-dependent L-type calcium channel subunit alpha-1D isoform X1 [K04851]
  108521361: voltage-dependent L-type calcium channel subunit alpha-1F isoform X1 [K04853]
  CACNA1S (108545075): voltage-dependent L-type calcium channel subunit alpha-1S isoform X1 [K04857]
  KCNJ6 (108543818): G protein-activated inward rectifier potassium channel 2 [K05000]
  SLC6A1 (108519327): solute carrier family 6 (neurotransmitter transporter, GABA) member 1 [K05034]
  SLC6A11 (108519330): solute carrier family 6 (neurotransmitter transporter, GABA) member 11 [K05044]
  SLC6A12 (108523851): solute carrier family 6 (neurotransmitter transporter, betaine/GABA) member 12 [K05045]
  SLC6A13 (108523848): solute carrier family 6 (neurotransmitter transporter, GABA) member 13 [K05046]
  GABRA3 (108522109): gamma-aminobutyric acid receptor subunit alpha-3 [K05175]
  GABRA4 (108530028): gamma-aminobutyric acid receptor subunit alpha-4 isoform X1 [K05175]
  GABRA5 (108535974): gamma-aminobutyric acid receptor subunit alpha-5 [K05175]
  GABRA1 (108540049): gamma-aminobutyric acid receptor subunit alpha-1 [K05175]
  GABRA6 (108540050): gamma-aminobutyric acid receptor subunit alpha-6 [K05175]
  GABRA2 (108540612): gamma-aminobutyric acid receptor subunit alpha-2 [K05175]
  GABRB1 (108530027): gamma-aminobutyric acid receptor subunit beta-1 isoform X1 [K05181]
  GABRB3 (108535964): gamma-aminobutyric acid receptor subunit beta-3 isoform X1 [K05181]
  GABRB2 (108540051): gamma-aminobutyric acid receptor subunit beta-2 isoform X1 [K05181]
  GABRD (108536032): gamma-aminobutyric acid receptor subunit delta isoform X1 [K05184]
  GABRE (108514033): gamma-aminobutyric acid receptor subunit epsilon isoform X1 [K05185]
  GABRG3 (108535966): gamma-aminobutyric acid receptor subunit gamma-3 [K05186]
  GABRG2 (108540048): gamma-aminobutyric acid receptor subunit gamma-2 isoform X1 [K05186]
  GABRG1 (108540611): gamma-aminobutyric acid receptor subunit gamma-1 [K05186]
  GABRP (108513593): gamma-aminobutyric acid receptor subunit pi [K05189]
  GABRR2 (108532629): gamma-aminobutyric acid receptor subunit rho-2 [K05190]
  GABRR1 (108532633): gamma-aminobutyric acid receptor subunit rho-1 isoform X1 [K05190]
  GABRR3 (108540758): gamma-aminobutyric acid receptor subunit rho-3 [K05190]
  GABRQ (108524489): gamma-aminobutyric acid receptor subunit theta [K05192]
  SRC (108519844): proto-oncogene tyrosine-protein kinase Src isoform X1 [K05704; EC 2.7.10.2]
  NSF (108529363): vesicle-fusing ATPase isoform X1 [K06027; EC 3.6.4.6]
  GNB3 (108542034): guanine nucleotide-binding protein G(I)/G(S)/G(T) subunit beta-3 isoform X1 [K07825]
  GNG2 (108513682): guanine nucleotide-binding protein G(I)/G(S)/G(O) subunit gamma-2 isoform X1 [K07826]
  ADCY1 (108534793): adenylate cyclase type 1 isoform X1 [K08041; EC 4.6.1.1]
  ADCY2 (108536960): adenylate cyclase type 2 isoform X1 [K08042; EC 4.6.1.1]
  ADCY3 (108543021): adenylate cyclase type 3 isoform X1 [K08043; EC 4.6.1.1]
  ADCY4 (108540946): adenylate cyclase type 4 isoform X1 [K08044; EC 4.6.1.1]
  ADCY5 (108517430): LOW QUALITY PROTEIN: adenylate cyclase type 5 [K08045; EC 4.6.1.1]
  ADCY6 (108543933): adenylate cyclase type 6 [K08046; EC 4.6.1.1]
  ADCY7 (108522948): adenylate cyclase type 7 isoform X1 [K08047; EC 4.6.1.1]
  ADCY8 (108514094): adenylate cyclase type 8 [K08048; EC 4.6.1.1]
  ADCY9 (108538326): adenylate cyclase type 9 isoform X1 [K08049; EC 4.6.1.1]
  GABARAP (108514304): gamma-aminobutyric acid receptor-associated protein isoform X1 [K08341]
  108517211: gamma-aminobutyric acid receptor-associated protein-like 3 [K08341]
  GABARAPL2 (108527415): gamma-aminobutyric acid receptor-associated protein-like 2 [K08341]
  GABARAPL1 (108542138): gamma-aminobutyric acid receptor-associated protein-like 1 [K08341]
  108545090: gamma-aminobutyric acid receptor-associated protein [K08341]
  ABAT (108531127): 4-aminobutyrate aminotransferase, mitochondrial [K13524; EC 2.6.1.19, 2.6.1.22]
  SLC38A3 (108526964): sodium-coupled neutral amino acid transporter 3 [K13576]
  SLC38A2 (108518834): sodium-coupled neutral amino acid transporter 2 isoform X1 [K14207]
  SLC38A1 (108518842): sodium-coupled neutral amino acid transporter 1 isoform X1 [K14990]
  SLC38A5 (108517462): solute carrier family 38 (sodium-coupled neutral amino acid transporter), member 5 [K14992]
  SLC32A1 (108519810): solute carrier family 32 (vesicular inhibitory amino acid transporter) [K15015]
  TRAK2 (108531974): trafficking kinesin-binding protein 2 [K15374]
  PLCL1 (108519767): inactive phospholipase C-like protein 1 [K15375]
  GPHN (108533745): LOW QUALITY PROTEIN: gephyrin [K15376; EC 2.10.1.1, 2.7.7.75]
  PRKCB (108538857): protein kinase C beta type [K19662; EC 2.7.11.13]
  PRKCG (108529452): protein kinase C gamma type [K19663; EC 2.7.11.13]
  SLC12A5 (108533325): solute carrier family 12 (potassium/chloride transporter), member 5 [K23967]

Name of this pathway: GABAergic synapse - Rhinopithecus bieti (black snub-nosed monkey)
KEGG pathway rbb04727
Class: Organismal Systems > Nervous system

Gamma aminobutyric acid (GABA) is the most abundant inhibitory neurotransmitter in the mammalian central nervous system (CNS). When released in the synaptic cleft, GABA binds to three major classes of receptors: GABAA, GABAB, and GABAC receptors. GABAA and GABAC receptors are ionotropic and mediate fast GABA responses by triggering chloride channel openings, while GABAB receptors are metabotropic and mediate slower GABA responses by activating G-proteins and influencing second messenger systems. GABAA receptors, the major sites for fast inhibitory neurotransmission in the CNS, are regulated by phosphorylation mechanisms, affecting both their functional properties and their cell surface mobility and trafficking. GABA release by the presynaptic terminal is negatively regulated by GABAB autoreceptors, and is cleared from the extracellular space by GABA transporters (GATs) located either on the presynaptic terminal or neighboring glial cells.
